Organism: Secale cereale
Source: MapMan bin assignment (PLAZA 5.0)

Genes assigned to this bin (1):
- GWHGASIY003092

MapMan bin: Cell cycle organisation > mitosis and meiosis > metaphase to anaphase transition > Anaphase-Promoting Complex/Cyclosome (APC/C)-dependent ubiquitination > APC/C E3 ubiquitin protein ligase complex > platform subcomplex > component APC1
Identifier: 13.3.3.1.1.1.1
Parent bin: Cell cycle organisation > mitosis and meiosis > metaphase to anaphase transition > Anaphase-Promoting Complex/Cyclosome (APC/C)-dependent ubiquitination > APC/C E3 ubiquitin protein ligase complex > platform subcomplex
